Biotin biosynthesis in Tolumonas auensis DSM 9187

Class: Cofactor biosynthesis. Proteins placed by automatic annotation (unreviewed entries).

Sub-pathway: 7,8-diaminononanoate from 8-amino-7-oxononanoate (SAM route)
Step 1 of 1: adenosylmethionine--8-amino-7-oxononanoate transaminase (EC 2.6.1.62). Genes: bioA (Tola_1096, C4LDC6)
  (8S)-8-amino-7-oxononanoate + S-adenosyl-L-methionine = S-adenosyl-4-methylsulfanyl-2-oxobutanoate + (7R,8S)-7,8-diammoniononanoate [RHEA:16861]

Sub-pathway: biotin from 7,8-diaminononanoate
Step 2 of 2: biotin synthase (EC 2.8.1.6). Genes: bioB (Tola_1097, C4LDC7)
  (4R,5S)-dethiobiotin + (sulfur carrier)-SH + 2 reduced [2Fe-2S]-[ferredoxin] + 2 S-adenosyl-L-methionine = (sulfur carrier)-H + biotin + 2 5'-deoxyadenosine + 2 L-methionine + 2 oxidized [2Fe-2S]-[ferredoxin] [RHEA:22060]

Not placed at a step:
Member: malonyl-[acyl-carrier protein] O-methyltransferase (EC 2.1.1.197). Genes: bioC (Tola_1099, C4LDC9)
  malonyl-[ACP] + S-adenosyl-L-methionine = malonyl-[ACP] methyl ester + S-adenosyl-L-homocysteine [RHEA:17105]
Member: 8-amino-7-oxononanoate synthase (EC 2.3.1.47). Genes: bioF (Tola_1098, C4LDC8)
  6-carboxyhexanoyl-[ACP] + L-alanine + H(+) = (8S)-8-amino-7-oxononanoate + holo-[ACP] + CO2 [RHEA:42288]
